# RNA biosynthesis > transcriptional regulation > transcriptional co-activator (P15)

Organism: Beta vulgaris
Source: MapMan bin assignment (PLAZA 5.0)

Genes assigned to this bin (3):
- EL10Ac1g00257
- EL10Ac4g09624
- EL10Ac5g12940

Identifier: 15.5.53
Parent bin: RNA biosynthesis > transcriptional regulation
